# Protein translocation > nucleus > nuclear pore complex (NPC) > inner ring > scaffold nucleoporin (CPR5)

Organism: Solanum lycopersicum
Source: MapMan bin assignment (MapMan store resource 539)

Genes assigned to this bin (1):
- Solyc04g054170

Identifier: 23.5.1.2.4
Parent bin: Protein translocation > nucleus > nuclear pore complex (NPC) > inner ring
